MapMan bin: Cellular respiration > tricarboxylic acid cycle > succinate dehydrogenase complex > components > component SDH7
Species: Physcomitrium patens
Database: MapMan bin assignment (MapMan store resource 542)
Identifier: 2.3.6.1.7
Parent bin: Cellular respiration > tricarboxylic acid cycle > succinate dehydrogenase complex > components

Genes assigned to this bin (1):
- pp3c7_6970v3.1
